A KEGG organism pathway
Organism: Kluyvera genomosp. 3 (Prokaryotes > Bacteria > Enterobacteria > Kluyvera)
Projected from a reference pathway through KEGG orthologs, so not all of it need apply to this organism.
Only part of this genome's gene assignments is listed here.

Reactions:
Ethylbenzene => Styrene. Ethylbenzene <=> Styrene + 2 H+ (R05424, EC 1.14.12.12). Catalysed by naphthalene 1,2-dioxygenase ferredoxin component: GY169_11705; naphthalene 1,2-dioxygenase ferredoxin reductase component: GY169_11720.
Ethylbenzene => (S)-1-Phenylethanol. Ethylbenzene + Oxygen + NADH + H+ <=> (S)-1-Phenylethanol + NAD+ + H2O (R05425, EC 1.14.12.12). Catalysed by naphthalene 1,2-dioxygenase ferredoxin component: GY169_11705; naphthalene 1,2-dioxygenase ferredoxin reductase component: GY169_11720.
Acetophenone => 2-Hydroxyacetophenone. 2 Acetophenone + Oxygen <=> 2 2-Hydroxyacetophenone (R05427, EC 1.14.12.12). Catalysed by naphthalene 1,2-dioxygenase ferredoxin component: GY169_11705; naphthalene 1,2-dioxygenase ferredoxin reductase component: GY169_11720.
Benzoylacetyl-CoA => Acetyl-CoA + Benzoyl-CoA. Benzoylacetyl-CoA + CoA <=> Benzoyl-CoA + Acetyl-CoA (R05506, EC 2.3.1.16). Catalysed by acetyl-CoA acyltransferase: fadI (GY169_06905), fadA (GY169_22350).
(S)-1-Phenylethanol => Acetophenone. (S)-1-Phenylethanol + Oxygen + NADH + H+ <=> Acetophenone + NAD+ + 2 H2O (R05426, EC 1.14.12.12). Catalysed by naphthalene 1,2-dioxygenase ferredoxin component: GY169_11705; naphthalene 1,2-dioxygenase ferredoxin reductase component: GY169_11720.

The pathway described above: Ethylbenzene degradation - Kluyvera genomosp. 3
KEGG pathway kgn00642
Class: Metabolism > Xenobiotics biodegradation and metabolism
